Fructose catabolism

Organism: Sus scrofa
Source: Reactome R-SSC-70350; GO: obsolete fructose catabolic process to hydroxyacetone phosphate and glyceraldehyde-3-phosphate (GO:0061624)

Inferred computationally, by protein orthology, from the curated human pathway; names of forms and residue numbers follow that pathway's proteins.

PMID: 8213607, 5823111

Parent pathway: Fructose metabolism

Steps in order:

Step 1. ALDOB tetramer cleaves Fru-1-P to GA and DHAP
Inputs: beta-D-Fru 1-P
Outputs: GA + DHAP
Compartment: cytosol
Catalysed by: ALDOB tetramer, fructose-1-phosphate aldolase activity
Where:
  beta-D-Fru 1-P = beta-D-fructofuranose 1-phosphate(2-)
  GA = D-glyceraldehyde
  DHAP = glycerone phosphate(2-)
  ALDOB tetramer = complex of 4 ALDOB
PMID: 5777313, 13093749, 11679716, 8535439, 805723, 9610797, 5353106
Followed by: step 2, step 4
Leads on, in another pathway, to: TPI1 dimer isomerizes DHAP to GA3P (in Glycolysis)

Step 2. ALDH1A1 oxidises GA to DGA
Inputs: NAD + GA + H2O
Outputs: DGA + 2 H+ + NADH
Compartment: cytosol
Catalysed by: ALDH1A1 tetramer, aldehyde dehydrogenase (NAD+) activity (EC 1.2.1.3)
Where:
  DGA = D-glycerate
  ALDH1A1 tetramer = complex of 4 ALDH1A1
PMID: 23444097
Followed by: step 3

Step 3. GLYCTK phosphorylates DGA to 3PDGA
Inputs: DGA + ATP
Outputs: ADP + 3PDGA + H+
Compartment: cytosol
Catalysed by: GLYCTK, glycerate kinase activity (EC 2.7.1.31)
Where:
  3PDGA = 3-phosphonato-D-glycerate(3-)
PMID: 2537226, 16753811, 20949620

Step 4. ATP + D-glyceraldehyde => ADP + D-glyceraldehyde 3-phosphate
Inputs: GA + ATP
Outputs: ADP + GA3P
Compartment: cytosol
Catalysed by: TKFC:2Mg2+ dimer, triokinase activity (EC 2.7.1.28)
Where:
  GA3P = D-glyceraldehyde 3-phosphate(2-)
  TKFC:2Mg2+ dimer = complex of 2 TKFC, 4 Mg2+
PMID: 13093749, 24569995, 4688871, 16289032, 24289155, 22098443
Leads on, in another pathway, to: GADPH tetramer dehydrogenates GA3P (in Glycolysis)

Genes (4): ALDH1A1, ALDOB, GLYCTK, TKFC